Lipoic acid metabolism - Lysinibacillus irui
KEGG pathway liu00785
Organism: Lysinibacillus irui (Prokaryotes > Bacteria > Bacilli > Lysinibacillus)
Projected from a reference pathway through KEGG orthologs, so not all of it need apply to this organism.
Only part of this genome's gene assignments is listed here.
Class: Metabolism > Metabolism of cofactors and vitamins

## Pyruvate oxidation, pyruvate => acetyl-CoA (module M00307, complete in this genome)
1. Pyruvate + Thiamin diphosphate => 2-(alpha-Hydroxyethyl)thiamine diphosphate. Pyruvate + Thiamin diphosphate <=> 2-(alpha-Hydroxyethyl)thiamine diphosphate + CO2 (R00014, EC 1.2.4.1). Catalysed by pyruvate dehydrogenase E1 component subunit alpha: pdhA (OU989_03850); pyruvate dehydrogenase E1 component subunit beta: OU989_03855.
2. 2-(alpha-Hydroxyethyl)thiamine diphosphate + Enzyme N6-(lipoyl)lysine <=> [Dihydrolipoyllysine-residue acetyltransferase] S-acetyldihydrolipoyllysine + Thiamin diphosphate (R03270, EC 1.2.4.1). Catalysed by pyruvate dehydrogenase E1 component subunit alpha: pdhA; pyruvate dehydrogenase E1 component subunit beta: OU989_03855.
3. [Dihydrolipoyllysine-residue acetyltransferase] S-acetyldihydrolipoyllysine => Acetyl-CoA + Enzyme N6-(dihydrolipoyl)lysine. Acetyl-CoA + Enzyme N6-(dihydrolipoyl)lysine <=> CoA + [Dihydrolipoyllysine-residue acetyltransferase] S-acetyldihydrolipoyllysine (R02569, EC 2.3.1.12). Catalysed by pyruvate dehydrogenase E2 component (dihydrolipoyllysine-residue acetyltransferase): OU989_03860.
- Alternative to steps 1-3: Pyruvate => Acetyl-CoA. Pyruvate + CoA + NAD+ <=> Acetyl-CoA + CO2 + NADH + H+ (R00209, EC 1.2.1.104). Catalysed by pyruvate dehydrogenase E1 component subunit alpha: pdhA; pyruvate dehydrogenase E1 component subunit beta: OU989_03855; dihydrolipoyl dehydrogenase: lpdA (OU989_03865), lpdA (OU989_13790); pyruvate dehydrogenase E2 component (dihydrolipoyllysine-residue acetyltransferase): OU989_03860.
4. Enzyme N6-(dihydrolipoyl)lysine <=> Enzyme N6-(lipoyl)lysine. Enzyme N6-(dihydrolipoyl)lysine + NAD+ <=> Enzyme N6-(lipoyl)lysine + NADH + H+ (R07618, EC 1.8.1.4). Catalysed by dihydrolipoyl dehydrogenase: lpdA.

## Glycine cleavage system (module M00621, complete in this genome)
1. Glycine + Lipoylprotein <=> [Protein]-S8-aminomethyldihydrolipoyllysine + CO2 (R03425, EC 1.4.4.2). Catalysed by glycine cleavage system P protein (glycine dehydrogenase) subunit 1: gcvPA (OU989_12885), gcvPA (OU989_14485); glycine cleavage system P protein (glycine dehydrogenase) subunit 2: gcvPB (OU989_12880), gcvPB (OU989_14480).
2. [Protein]-S8-aminomethyldihydrolipoyllysine + Tetrahydrofolate <=> Dihydrolipoylprotein + 5,10-Methylenetetrahydrofolate + Ammonia (R04125, EC 2.1.2.10). Catalysed by glycine cleavage system T protein (aminomethyltransferase): gcvT (OU989_14490).
3. Dihydrolipoylprotein <=> Lipoylprotein. Dihydrolipoylprotein + NAD+ <=> Lipoylprotein + NADH + H+ (R03815, EC 1.8.1.4). Catalysed by dihydrolipoyl dehydrogenase: lpdA.
4. From the substrate of step 2: Glycine + Tetrahydrofolate => Ammonia + 5,10-Methylenetetrahydrofolate. Glycine + Tetrahydrofolate + NAD+ <=> 5,10-Methylenetetrahydrofolate + Ammonia + CO2 + NADH + H+ (R01221, EC 1.4.1.27). Catalysed by glycine cleavage system P protein (glycine dehydrogenase) subunit 1: gcvPA; glycine cleavage system P protein (glycine dehydrogenase) subunit 2: gcvPB; dihydrolipoyl dehydrogenase: lpdA; glycine cleavage system T protein (aminomethyltransferase): gcvT; glycine cleavage system H protein: gcvH (OU989_17780).

## Lipoic acid biosynthesis, animals and bacteria, octanoyl-ACP => dihydrolipoyl-H => dihydrolipoyl-E2 (module M00883, complete in this genome)
1. Octanoyl-[acp] => [Glycine cleavage system H]-N6-octanoyl-L-lysine. Octanoyl-[acp] + Glycine cleavage system H <=> [Glycine cleavage system H]-N6-octanoyl-L-lysine + Acyl-carrier protein (R12428, EC 2.3.1.181). Catalysed by lipoyl(octanoyl) transferase: OU989_14035.
2. [Glycine cleavage system H]-N6-octanoyl-L-lysine => Dihydrolipoylprotein. [Glycine cleavage system H]-N6-octanoyl-L-lysine + [Fe-S] cluster scaffold protein carrying a [4Fe-4S]2+ cluster + 2 S-Adenosyl-L-methionine + 2 Reduced [2Fe-2S] ferredoxin + 8 H+ <=> Dihydrolipoylprotein + [Fe-S] cluster scaffold protein + 2 Hydrogen sulfide + 4 Fe2+ + 2 L-Methionine + 2 5'-Deoxyadenosine + 2 Oxidized [2Fe-2S] ferredoxin (R12424, EC 2.8.1.8). Catalysed by lipoyl synthase: lipA (OU989_17650).
3. Dihydrolipoylprotein => Enzyme N6-(dihydrolipoyl)lysine. Dihydrolipoylprotein + Lipoyl-carrier protein E2 <=> Glycine cleavage system H + Enzyme N6-(dihydrolipoyl)lysine (R12432, EC 2.3.1.204). Catalysed by lipoyl-[GcvH]:protein N-lipoyltransferase: OU989_02300.

## Further reactions
- [Lipoyl-carrier protein E2]-N6-octanoyl-L-lysine => Enzyme N6-(dihydrolipoyl)lysine. [Lipoyl-carrier protein E2]-N6-octanoyl-L-lysine + [Fe-S] cluster scaffold protein carrying a [4Fe-4S]2+ cluster + 2 S-Adenosyl-L-methionine + 2 Reduced [2Fe-2S] ferredoxin + 8 H+ <=> Enzyme N6-(dihydrolipoyl)lysine + [Fe-S] cluster scaffold protein + 2 Hydrogen sulfide + 4 Fe2+ + 2 L-Methionine + 2 5'-Deoxyadenosine + 2 Oxidized [2Fe-2S] ferredoxin (R12423, EC 2.8.1.8). Catalysed by lipoyl synthase: lipA.
- Links Enzyme N6-(dihydrolipoyl)lysine + 2-Methylpropanoyl-CoA and [Dihydrolipoyllysine-residue (2-methylpropanoyl)transferase] S-(2-methylpropanoyl)dihydrolipoyllysine. 2-Methylpropanoyl-CoA + Enzyme N6-(dihydrolipoyl)lysine <=> CoA + [Dihydrolipoyllysine-residue (2-methylpropanoyl)transferase] S-(2-methylpropanoyl)dihydrolipoyllysine (R02662, EC 2.3.1.168). Catalysed by 2-oxoisovalerate dehydrogenase E2 component (dihydrolipoyl transacylase): OU989_13775.
- Links Enzyme N6-(dihydrolipoyl)lysine + (S)-2-Methylbutanoyl-CoA and [Dihydrolipoyllysine-residue (2-methylpropanoyl)transferase] S-(2-methylbutanoyl)dihydrolipoyllysine. (S)-2-Methylbutanoyl-CoA + Enzyme N6-(dihydrolipoyl)lysine <=> CoA + [Dihydrolipoyllysine-residue (2-methylpropanoyl)transferase] S-(2-methylbutanoyl)dihydrolipoyllysine (R03174, EC 2.3.1.168). Catalysed by 2-oxoisovalerate dehydrogenase E2 component (dihydrolipoyl transacylase): OU989_13775.
- Links Enzyme N6-(dihydrolipoyl)lysine + 3-Methylbutanoyl-CoA and [Dihydrolipoyllysine-residue (2-methylpropanoyl)transferase] S-(3-methylbutanoyl)dihydrolipoyllysine. 3-Methylbutanoyl-CoA + Enzyme N6-(dihydrolipoyl)lysine <=> CoA + [Dihydrolipoyllysine-residue (2-methylpropanoyl)transferase] S-(3-methylbutanoyl)dihydrolipoyllysine (R04097, EC 2.3.1.168). Catalysed by 2-oxoisovalerate dehydrogenase E2 component (dihydrolipoyl transacylase): OU989_13775.
- 2-Oxoglutarate + Thiamin diphosphate => 3-Carboxy-1-hydroxypropyl-ThPP. 2-Oxoglutarate + Thiamin diphosphate <=> 3-Carboxy-1-hydroxypropyl-ThPP + CO2 (R00621, EC 1.2.4.2). Catalysed by 2-oxoglutarate dehydrogenase E1 component: OU989_10755.
- 3-Carboxy-1-hydroxypropyl-ThPP + Enzyme N6-(lipoyl)lysine <=> [Dihydrolipoyllysine-residue succinyltransferase] S-succinyldihydrolipoyllysine + Thiamin diphosphate (R03316, EC 1.2.4.2). Catalysed by 2-oxoglutarate dehydrogenase E1 component: OU989_10755.
- Links Thiamin diphosphate + 3-Methyl-2-oxobutanoic acid and 2-Methyl-1-hydroxypropyl-ThPP. 3-Methyl-2-oxobutanoic acid + Thiamin diphosphate <=> 2-Methyl-1-hydroxypropyl-ThPP + CO2 (R07599, EC 1.2.4.4). Catalysed by 2-oxoisovalerate dehydrogenase E1 component subunit alpha: OU989_13785; 2-oxoisovalerate dehydrogenase E1 component subunit beta: OU989_13780.
- Links 2-Methyl-1-hydroxypropyl-ThPP + Enzyme N6-(lipoyl)lysine and Thiamin diphosphate + [Dihydrolipoyllysine-residue (2-methylpropanoyl)transferase] S-(2-methylpropanoyl)dihydrolipoyllysine. 2-Methyl-1-hydroxypropyl-ThPP + Enzyme N6-(lipoyl)lysine <=> [Dihydrolipoyllysine-residue (2-methylpropanoyl)transferase] S-(2-methylpropanoyl)dihydrolipoyllysine + Thiamin diphosphate (R07600, EC 1.2.4.4). Catalysed by 2-oxoisovalerate dehydrogenase E1 component subunit alpha: OU989_13785; 2-oxoisovalerate dehydrogenase E1 component subunit beta: OU989_13780.
- Links Thiamin diphosphate + 4-Methyl-2-oxopentanoate and 3-Methyl-1-hydroxybutyl-ThPP. 4-Methyl-2-oxopentanoate + Thiamin diphosphate <=> 3-Methyl-1-hydroxybutyl-ThPP + CO2 (R07601, EC 1.2.4.4). Catalysed by 2-oxoisovalerate dehydrogenase E1 component subunit alpha: OU989_13785; 2-oxoisovalerate dehydrogenase E1 component subunit beta: OU989_13780.
- Links 3-Methyl-1-hydroxybutyl-ThPP + Enzyme N6-(lipoyl)lysine and Thiamin diphosphate + [Dihydrolipoyllysine-residue (2-methylpropanoyl)transferase] S-(3-methylbutanoyl)dihydrolipoyllysine. 3-Methyl-1-hydroxybutyl-ThPP + Enzyme N6-(lipoyl)lysine <=> [Dihydrolipoyllysine-residue (2-methylpropanoyl)transferase] S-(3-methylbutanoyl)dihydrolipoyllysine + Thiamin diphosphate (R07602, EC 1.2.4.4). Catalysed by 2-oxoisovalerate dehydrogenase E1 component subunit alpha: OU989_13785; 2-oxoisovalerate dehydrogenase E1 component subunit beta: OU989_13780.
- Links Thiamin diphosphate + (S)-3-Methyl-2-oxopentanoic acid and 2-Methyl-1-hydroxybutyl-ThPP. (S)-3-Methyl-2-oxopentanoic acid + Thiamin diphosphate <=> 2-Methyl-1-hydroxybutyl-ThPP + CO2 (R07603, EC 1.2.4.4). Catalysed by 2-oxoisovalerate dehydrogenase E1 component subunit alpha: OU989_13785; 2-oxoisovalerate dehydrogenase E1 component subunit beta: OU989_13780.
- Links 2-Methyl-1-hydroxybutyl-ThPP + Enzyme N6-(lipoyl)lysine and Thiamin diphosphate + [Dihydrolipoyllysine-residue (2-methylpropanoyl)transferase] S-(2-methylbutanoyl)dihydrolipoyllysine. 2-Methyl-1-hydroxybutyl-ThPP + Enzyme N6-(lipoyl)lysine <=> [Dihydrolipoyllysine-residue (2-methylpropanoyl)transferase] S-(2-methylbutanoyl)dihydrolipoyllysine + Thiamin diphosphate (R07604, EC 1.2.4.4). Catalysed by 2-oxoisovalerate dehydrogenase E1 component subunit alpha: OU989_13785; 2-oxoisovalerate dehydrogenase E1 component subunit beta: OU989_13780.
- [Dihydrolipoyllysine-residue succinyltransferase] S-glutaryldihydrolipoyllysine => Enzyme N6-(dihydrolipoyl)lysine + Glutaryl-CoA. Glutaryl-CoA + Enzyme N6-(dihydrolipoyl)lysine <=> CoA + [Dihydrolipoyllysine-residue succinyltransferase] S-glutaryldihydrolipoyllysine (R02571, EC 2.3.1.61). Catalysed by 2-oxoglutarate dehydrogenase E2 component (dihydrolipoamide succinyltransferase): odhB (OU989_10760).
- [Dihydrolipoyllysine-residue succinyltransferase] S-succinyldihydrolipoyllysine => Succinyl-CoA + Enzyme N6-(dihydrolipoyl)lysine. Succinyl-CoA + Enzyme N6-(dihydrolipoyl)lysine <=> CoA + [Dihydrolipoyllysine-residue succinyltransferase] S-succinyldihydrolipoyllysine (R02570, EC 2.3.1.61). Catalysed by 2-oxoglutarate dehydrogenase E2 component (dihydrolipoamide succinyltransferase): odhB.
- (R)-Lipoate => Lipoyl-AMP. ATP + (R)-Lipoate <=> Diphosphate + Lipoyl-AMP (R07770, EC 6.3.1.20). Catalysed by lipoate---protein ligase: OU989_18495.
- Octanoic acid => [Lipoyl-carrier protein E2]-N6-octanoyl-L-lysine. ATP + Octanoic acid + Lipoyl-carrier protein E2 <=> [Lipoyl-carrier protein E2]-N6-octanoyl-L-lysine + AMP + Diphosphate (R12429, EC 6.3.1.20). Catalysed by lipoate---protein ligase: OU989_18495.
- (R)-Lipoate => Lipoylprotein. ATP + (R)-Lipoate + Glycine cleavage system H <=> Lipoylprotein + AMP + Diphosphate (R12433, EC 6.3.1.20). Catalysed by lipoate---protein ligase: OU989_18495.
- Dihydrolipoate => Dihydrolipoyl-AMP. ATP + Dihydrolipoate <=> Dihydrolipoyl-AMP + Diphosphate (R12434). Catalysed by lipoate---protein ligase: OU989_18495.
- (R)-Lipoate => Enzyme N6-(lipoyl)lysine. ATP + (R)-Lipoate + Lipoyl-carrier protein E2 <=> Enzyme N6-(lipoyl)lysine + AMP + Diphosphate (R12449, EC 6.3.1.20). Catalysed by lipoate---protein ligase: OU989_18495.

## Modules complete in this genome
- Glycine cleavage system (M00621)
- Pyruvate oxidation, pyruvate => acetyl-CoA (M00307)
- Lipoic acid biosynthesis, animals and bacteria, octanoyl-ACP => dihydrolipoyl-H => dihydrolipoyl-E2 (M00883)
